A KEGG organism pathway
Organism: Streptococcus toyakuensis (Prokaryotes > Bacteria > Bacilli > Streptococcus)
Derived from the reference map by orthology, which does not show that the pathway is active here.

Genes:
rplA (STYK_15090): large subunit ribosomal protein L1 [K02863]
rplJ (STYK_07170): large subunit ribosomal protein L10 [K02864]
rplK (STYK_15100): large subunit ribosomal protein L11 [K02867]
rplN (STYK_18070): large subunit ribosomal protein L14 [K02874]
rplO (STYK_17980): large subunit ribosomal protein L15 [K02876]
rplP (STYK_18100): large subunit ribosomal protein L16 [K02878]
rplQ (STYK_17910): large subunit ribosomal protein L17 [K02879]
rplR (STYK_18010): large subunit ribosomal protein L18 [K02881]
rplT (STYK_08700): large subunit ribosomal protein L20 [K02887]
rplU (STYK_08390): large subunit ribosomal protein L21 [K02888]
rplV (STYK_18120): large subunit ribosomal protein L22 [K02890]
rplW (STYK_18150): large subunit ribosomal protein L23 [K02892]
rplX (STYK_18060): large subunit ribosomal protein L24 [K02895]
rpmA (STYK_08410): large subunit ribosomal protein L27 [K02899]
rpmB (STYK_17100): large subunit ribosomal protein L28 [K02902]
rpmC (STYK_18090): large subunit ribosomal protein L29 [K02904]
rplC (STYK_18170): large subunit ribosomal protein L3 [K02906]
rpmD (STYK_17990): large subunit ribosomal protein L30 [K02907]
rpmE (STYK_12700): large subunit ribosomal protein L31 [K02909]
rpmF (STYK_01170): large subunit ribosomal protein L32 [K02911]
rpmG3 (STYK_01160): large subunit ribosomal protein L33 [K02913]
rpmG2 (STYK_02090): large subunit ribosomal protein L33 [K02913]
STYK_02480: large subunit ribosomal protein L34 [K02914]
rpmI (STYK_08690): large subunit ribosomal protein L35 [K02916]
rplD (STYK_18160): large subunit ribosomal protein L4 [K02926]
rplE (STYK_18050): large subunit ribosomal protein L5 [K02931]
rplL (STYK_07180): large subunit ribosomal protein L7/L12 [K02935]
rplI (STYK_19320): large subunit ribosomal protein L9 [K02939]
rpsA (STYK_08220): small subunit ribosomal protein S1 [K02945]
rpsK (STYK_17930): small subunit ribosomal protein S11 [K02948]
rpsL (STYK_02200): small subunit ribosomal protein S12 [K02950]
rpsM (STYK_17940): small subunit ribosomal protein S13 [K02952]
rpsZ (STYK_18040): small subunit ribosomal protein S14 [K02954]
rpsO (STYK_05940): small subunit ribosomal protein S15 [K02956]
rpsP (STYK_07430): small subunit ribosomal protein S16 [K02959]
rpsQ (STYK_18080): small subunit ribosomal protein S17 [K02961]
rpsR (STYK_14630): small subunit ribosomal protein S18 [K02963]
rpsS (STYK_18130): small subunit ribosomal protein S19 [K02965]
rpsB (STYK_19400): small subunit ribosomal protein S2 [K02967]
rpsT (STYK_07990): small subunit ribosomal protein S20 [K02968]
STYK_06520: small subunit ribosomal protein S21 [K02970]
rpsC (STYK_18110): small subunit ribosomal protein S3 [K02982]
rpsD (STYK_00980): small subunit ribosomal protein S4 [K02986]
rpsE (STYK_18000): small subunit ribosomal protein S5 [K02988]
rpsF (STYK_14650): small subunit ribosomal protein S6 [K02990]
rpsG (STYK_02210): small subunit ribosomal protein S7 [K02992]
rpsH (STYK_18030): small subunit ribosomal protein S8 [K02994]
rpsI (STYK_16760): small subunit ribosomal protein S9 [K02996]

Name of this pathway: Ribosome - Streptococcus toyakuensis
KEGG pathway stoy03010
Class: Genetic Information Processing > Translation
